# Spliceosome - Corvus cornix (hooded crow)
KEGG pathway ccw03040
Organism: Corvus cornix (hooded crow) (Eukaryotes > Animals > Birds > Passeriformes)
Genes are placed on KEGG's reference pathway by orthology. The organism may not use every step.
Class: Genetic Information Processing > Transcription

After transcription, eukaryotic mRNA precursors contain protein-coding exons and noncoding introns. In the following splicing, introns are excised and exons are joined by a macromolecular complex, the spliceosome. The standard spliceosome is made up of five small nuclear ribonucleoproteins (snRNPs), U1, U2, U4, U5, and U6 snRNPs, and several spliceosome-associated proteins (SAPs). Spliceosomes are not a simple stable complex, but a dynamic family of particles that assemble on the mRNA precursor and help fold it into a conformation that allows transesterification to proceed. Various spliceosome forms (e.g. A-, B- and C-complexes) have been identified.

Genes:
  120411813: U1 spliceosomal RNA [K14276]
  120411572: U1 spliceosomal RNA [K14276]
  120411668: U2 spliceosomal RNA [K14277]
  120410879: U4 spliceosomal RNA [K14278]
  120410880: U4 spliceosomal RNA [K14278]
  120410441: U5 spliceosomal RNA [K14279]
  120410433: U5 spliceosomal RNA [K14279]
  120410423: U5 spliceosomal RNA [K14279]
  120410994: U6 spliceosomal RNA [K14280]
  DDX46 (104683727): probable ATP-dependent RNA helicase DDX46 [K12811; EC 5.6.2.7]
  DHX38 (104691958): pre-mRNA-splicing factor ATP-dependent RNA helicase PRP16 [K12815; EC 5.6.2.6]
  CDC40 (104694100): pre-mRNA-processing factor 17 [K12816]
  PRPF18 (104694525): LOW QUALITY PROTEIN: pre-mRNA-splicing factor 18 [K12817]
  DHX8 (104697776): ATP-dependent RNA helicase DHX8 [K12818; EC 5.6.2.6]
  SLU7 (104697977): pre-mRNA-splicing factor SLU7 isoform X1 [K12819]
  DHX15 (104690894): pre-mRNA-splicing factor ATP-dependent RNA helicase DHX15 [K12820; EC 5.6.2.6]
  SNRPB (104687733): small nuclear ribonucleoprotein-associated proteins B and B' [K11086]
  SNRPD1 (104688963): small nuclear ribonucleoprotein Sm D1 [K11087]
  SNRPD3 (104688576): small nuclear ribonucleoprotein Sm D3 [K11088]
  SNRPE (104692519): small nuclear ribonucleoprotein E [K11097]
  SNRPF (120411904): small nuclear ribonucleoprotein F [K11098]
  SNRPG (120411167): small nuclear ribonucleoprotein G isoform X1 [K11099]
  SNRPC (104692540): U1 small nuclear ribonucleoprotein C [K11095]
  PRPF40A (104694231): pre-mRNA-processing factor 40 homolog A [K12821]
  RBM25 (104683301): RNA-binding protein 25 isoform X1 [K12822]
  DDX5 (104694236): probable ATP-dependent RNA helicase DDX5 isoform X1 [K12823; EC 5.6.2.7]
  TCERG1 (104689469): transcription elongation regulator 1 isoform X1 [K12824]
  SNRPA1 (104684075): U2 small nuclear ribonucleoprotein A' isoform X1 [K11092]
  SNRPB2 (104691544): U2 small nuclear ribonucleoprotein B'' isoform X1 [K11094]
  SF3A1 (104695029): splicing factor 3A subunit 1 [K12825]
  SF3A2 (104696941): LOW QUALITY PROTEIN: splicing factor 3A subunit 2 [K12826]
  SF3B1 (104694136): splicing factor 3B subunit 1 isoform X1 [K12828]
  SF3B3 (104687515): splicing factor 3B subunit 3 [K12830]
  SF3B5 (120411783): splicing factor 3B subunit 5 [K12832]
  SF3B6 (104685401): splicing factor 3B subunit 6 [K12833]
  PHF5A (104696534): PHD finger-like domain-containing protein 5A isoform X1 [K12834]
  104692115: LOW QUALITY PROTEIN: PHD finger-like domain-containing protein 5A [K12834]
  DDX42 (104698644): ATP-dependent RNA helicase DDX42 isoform X1 [K12835; EC 5.6.2.7]
  U2AF1 (104686256): splicing factor U2AF 35 kDa subunit isoform X1 [K12836]
  PUF60 (104684215): poly(U)-binding-splicing factor PUF60 isoform X1 [K12838]
  SMNDC1 (104695307): survival of motor neuron-related-splicing factor 30 [K12839]
  RBM17 (104694522): splicing factor 45 isoform X1 [K12840]
  CHERP (104697349): calcium homeostasis endoplasmic reticulum protein isoform X1 [K12841]
  U2SURP (104693457): U2 snRNP-associated SURP motif-containing protein isoform X5 [K12842]
  RP9 (104688959): retinitis pigmentosa 9 protein [K19604]
  LSM3 (104683307): U6 snRNA-associated Sm-like protein LSm3 isoform X1 [K12622]
  LSM4 (104697381): U6 snRNA-associated Sm-like protein LSm4 [K12623]
  LSM5 (104690444): U6 snRNA-associated Sm-like protein LSm5 isoform X1 [K12624]
  LSM6 (104697237): U6 snRNA-associated Sm-like protein LSm6 [K12625]
  LSM7 (104696970): U6 snRNA-associated Sm-like protein LSm7 isoform X1 [K12626]
  LSM8 (104698287): LSM8 homolog, U6 small nuclear RNA associated [K12627]
  PRPF4 (104688428): U4/U6 small nuclear ribonucleoprotein Prp4 [K12662]
  PPIH (104697537): peptidyl-prolyl cis-trans isomerase H [K09567; EC 5.2.1.8]
  PRPF31 (104697325): LOW QUALITY PROTEIN: U4/U6 small nuclear ribonucleoprotein Prp31 [K12844]
  104692300: NHP2-like protein 1 [K12845]
  SNU13 (104696539): NHP2-like protein 1 [K12845]
  SNRNP27 (104683172): U4/U6.U5 small nuclear ribonucleoprotein 27 kDa protein isoform X1 [K12846]
  USP39 (104683173): U4/U6.U5 tri-snRNP-associated protein 2 [K12847]
  104696160: zinc finger matrin-type protein 2-like [K12848]
  ZMAT2 (104693552): zinc finger matrin-type protein 2 [K12848]
  PRPF38A (104695195): pre-mRNA-splicing factor 38A [K12849]
  120410656: LOW QUALITY PROTEIN: pre-mRNA-splicing factor 38A-like [K12849]
  PRPF38B (104695581): pre-mRNA-splicing factor 38B isoform X1 [K12850]
  EFTUD2 (104698532): 116 kDa U5 small nuclear ribonucleoprotein component [K12852]
  PRPF6 (104687825): pre-mRNA-processing factor 6 [K12855]
  PRPF8 (104691211): pre-mRNA-processing-splicing factor 8 [K12856]
  TXNL4A (104688863): thioredoxin-like protein 4A isoform X2 [K12859]
  PRPF19 (104684122): pre-mRNA-processing factor 19 [K10599; EC 2.3.2.27]
  CDC5L (104685480): cell division cycle 5-like protein [K12860]
  BCAS2 (104692555): pre-mRNA-splicing factor SPF27 [K12861]
  PLRG1 (104697170): pleiotropic regulator 1 [K12862]
  CWC15 (104690079): spliceosome-associated protein CWC15 homolog [K12863]
  CTNNBL1 (104687852): beta-catenin-like protein 1 [K12864]
  HSPA8 (104692112): heat shock cognate 71 kDa protein [K03283]
  PQBP1 (120412231): polyglutamine-binding protein 1 [K12865]
  WBP11 (104696401): WW domain-binding protein 11 [K12866]
  SNW1 (104685513): SNW domain-containing protein 1 [K06063]
  CRNKL1 (104691472): crooked neck-like protein 1 [K12869]
  ISY1 (104695741): pre-mRNA-splicing factor ISY1 homolog [K12870]
  PPIL1 (104692476): peptidyl-prolyl cis-trans isomerase-like 1 isoform X1 [K12733; EC 5.2.1.8]
  CCDC12 (104686377): coiled-coil domain-containing protein 12 [K12871]
  RBM22 (104689570): pre-mRNA-splicing factor RBM22 [K12872]
  BUD31 (104684792): protein BUD31 homolog [K12873]
  AQR (104684375): RNA helicase aquarius [K12874]
  EIF4A3 (104696659): eukaryotic initiation factor 4A-III [K13025; EC 5.6.2.7]
  MAGOH (104695183): protein mago nashi homolog [K12877]
  THOC1 (104687307): THO complex subunit 1 isoform X2 [K12878]
  THOC2 (104694478): THO complex subunit 2 isoform X1 [K12879]
  THOC3 (104689531): THO complex subunit 3 [K12880]
  ALYREF (104698227): THO complex subunit 4 [K12881]
  NCBP1 (104689787): nuclear cap-binding protein subunit 1 [K12882]
  104693501: LOW QUALITY PROTEIN: protein gar2 [K12883]
  104691750: nuclear cap-binding protein subunit 2 [K12883]
  HNRNPA3 (104693838): heterogeneous nuclear ribonucleoprotein A3 isoform X1 [K12741]
  RBMX (104691324): RNA-binding motif protein, X chromosome isoform X1 [K12885]
  HNRNPK (104691999): heterogeneous nuclear ribonucleoprotein K isoform X1 [K12886]
  HNRNPM (104697370): heterogeneous nuclear ribonucleoprotein M isoform X1 [K12887]
  HNRNPU (104684397): heterogeneous nuclear ribonucleoprotein U [K12888]
  SRSF1 (104690977): serine/arginine-rich splicing factor 1 [K12890]
  SRSF2 (104694338): serine/arginine-rich splicing factor 2 [K12891]
  SRSF3 (104692420): serine/arginine-rich splicing factor 3 [K12892]
  SRSF5 (104683602): serine/arginine-rich splicing factor 5 isoform X1 [K12893]
  104683729: serine/arginine-rich splicing factor 5-like [K12893]
  SRSF6 (104698034): serine/arginine-rich splicing factor 6 [K12893]
  SRSF4 (104697705): serine/arginine-rich splicing factor 4 [K12893]
  104696661: LOW QUALITY PROTEIN: serine/arginine-rich splicing factor 7 [K12896]
  104696662: serine/arginine-rich splicing factor 7-like isoform X1 [K12896]
  TRA2A (104689106): transformer-2 protein homolog alpha isoform X4 [K12897]
  TRA2B (104696708): transformer-2 protein homolog beta isoform X1 [K12897]
